# Glycine, serine and threonine metabolism - Candidatus Phytoplasma asteris
KEGG pathway pase00260
Organism: Candidatus Phytoplasma asteris (Prokaryotes > Bacteria > Mycoplasmatota > Phytoplasma)
Genes are placed on KEGG's reference pathway by orthology. The organism may not use every step.
Only part of this genome's gene assignments is listed here.
Class: Metabolism > Amino acid metabolism

Reactions:
* Dihydrolipoylprotein => Lipoylprotein. Dihydrolipoylprotein + NAD+ <=> Lipoylprotein + NADH + H+ (R03815, EC 1.8.1.4). Catalysed by dihydrolipoyl dehydrogenase: QN326_06910.
* 2-Phospho-D-glycerate <=> 3-Phospho-D-glycerate (R01518, EC 5.4.2.12). Catalysed by 2,3-bisphosphoglycerate-independent phosphoglycerate mutase: QN326_04640.
